Organism: Salix purpurea
Source: PlantRegMap
Method: promoter scan with the factor's binding motif, no further support

Genes with the motif in their promoter (926):
SapurV1A.0001s0770, SapurV1A.0001s0950, SapurV1A.0001s1090, SapurV1A.0001s1150, SapurV1A.0001s1780, SapurV1A.0002s0160, SapurV1A.0002s0500, SapurV1A.0002s0720, SapurV1A.0002s0840, SapurV1A.0002s0970, SapurV1A.0002s1040, SapurV1A.0003s0770, SapurV1A.0003s0820, SapurV1A.0004s0100, SapurV1A.0004s0180, SapurV1A.0004s0210, SapurV1A.0004s0280, SapurV1A.0004s0420, SapurV1A.0004s0580, SapurV1A.0004s0590, SapurV1A.0004s0770, SapurV1A.0004s1250, SapurV1A.0005s0530, SapurV1A.0005s0540, SapurV1A.0005s0660,
SapurV1A.0005s0850, SapurV1A.0005s0870, SapurV1A.0005s1080, SapurV1A.0005s1390, SapurV1A.0006s0890, SapurV1A.0006s1120, SapurV1A.0006s1260, SapurV1A.0007s0150, SapurV1A.0007s0990, SapurV1A.0008s0770, SapurV1A.0008s0860, SapurV1A.0008s0930, SapurV1A.0009s0260, SapurV1A.0009s0800, SapurV1A.0009s1390, SapurV1A.0010s0680, SapurV1A.0010s0810, SapurV1A.0010s0960, SapurV1A.0010s1140, SapurV1A.0011s0420, SapurV1A.0011s0690, SapurV1A.0011s0700, SapurV1A.0012s0070, SapurV1A.0012s0760, SapurV1A.0012s0770,
SapurV1A.0013s0210, SapurV1A.0013s0220, SapurV1A.0014s0250, SapurV1A.0014s1170, SapurV1A.0015s0070, SapurV1A.0015s0250, SapurV1A.0015s0290, SapurV1A.0015s0460, SapurV1A.0016s0370, SapurV1A.0016s0730, SapurV1A.0017s0540, SapurV1A.0017s0820, SapurV1A.0017s1030, SapurV1A.0018s0290, SapurV1A.0018s0420, SapurV1A.0019s0050, SapurV1A.0019s0290, SapurV1A.0019s0640, SapurV1A.0020s0040, SapurV1A.0021s0180, SapurV1A.0021s0430, SapurV1A.0021s0730, SapurV1A.0022s0270, SapurV1A.0023s0090, SapurV1A.0023s0200,
SapurV1A.0023s0390, SapurV1A.0023s0640, SapurV1A.0023s0680, SapurV1A.0024s0020, SapurV1A.0024s0860, SapurV1A.0025s0940, SapurV1A.0028s0240, SapurV1A.0029s0670, SapurV1A.0032s0020, SapurV1A.0032s0220, SapurV1A.0032s0290, SapurV1A.0032s0400, SapurV1A.0032s0520, SapurV1A.0033s0030, SapurV1A.0033s0040, SapurV1A.0033s0050, SapurV1A.0033s0190, SapurV1A.0033s0200, SapurV1A.0033s0390, SapurV1A.0034s0790, SapurV1A.0035s0360, SapurV1A.0035s0400, SapurV1A.0035s0710, SapurV1A.0035s0850, SapurV1A.0036s0700,
SapurV1A.0038s0390, SapurV1A.0039s0440, SapurV1A.0041s0040, SapurV1A.0041s0120, SapurV1A.0041s0170, SapurV1A.0041s0620, SapurV1A.0042s0360, SapurV1A.0042s0520, SapurV1A.0043s0170, SapurV1A.0043s0320, SapurV1A.0043s0670, SapurV1A.0043s0880, SapurV1A.0044s0530, SapurV1A.0045s0090, SapurV1A.0045s0580, SapurV1A.0046s0090, SapurV1A.0047s0580, SapurV1A.0048s0310, SapurV1A.0048s0750, SapurV1A.0049s0050, SapurV1A.0049s0150, SapurV1A.0050s0020, SapurV1A.0050s0060, SapurV1A.0050s0140, SapurV1A.0050s0320,
SapurV1A.0051s0290, SapurV1A.0051s0480, SapurV1A.0053s0150, SapurV1A.0053s0270, SapurV1A.0053s0370, SapurV1A.0053s0510, SapurV1A.0053s0700, SapurV1A.0054s0370, SapurV1A.0054s0430, SapurV1A.0054s0500, SapurV1A.0054s0630, SapurV1A.0056s0150, SapurV1A.0056s0590, SapurV1A.0057s0240, SapurV1A.0057s0300, SapurV1A.0057s0480, SapurV1A.0058s0060, SapurV1A.0058s0270, SapurV1A.0058s0520, SapurV1A.0059s0640, SapurV1A.0059s0710, SapurV1A.0059s0720, SapurV1A.0059s0770, SapurV1A.0060s0740, SapurV1A.0061s0250,
SapurV1A.0061s0430, SapurV1A.0062s0100, SapurV1A.0063s0460, SapurV1A.0063s0580, SapurV1A.0063s0590, SapurV1A.0065s0020, SapurV1A.0065s0450, SapurV1A.0065s0720, SapurV1A.0066s0180, SapurV1A.0067s0030, SapurV1A.0068s0140, SapurV1A.0069s0150, SapurV1A.0070s0700, SapurV1A.0070s0760, SapurV1A.0072s0690, SapurV1A.0072s0700, SapurV1A.0073s0230, SapurV1A.0073s0270, SapurV1A.0075s0060, SapurV1A.0075s0130, SapurV1A.0076s0040, SapurV1A.0076s0090, SapurV1A.0076s0180, SapurV1A.0076s0200, SapurV1A.0076s0300,
SapurV1A.0079s0170, SapurV1A.0079s0460, SapurV1A.0080s0080, SapurV1A.0080s0240, SapurV1A.0080s0290, SapurV1A.0080s0300, SapurV1A.0080s0520, SapurV1A.0080s0530, SapurV1A.0081s0080, SapurV1A.0081s0390, SapurV1A.0081s0410, SapurV1A.0081s0750, SapurV1A.0082s0490, SapurV1A.0085s0490, SapurV1A.0086s0170, SapurV1A.0086s0640, SapurV1A.0086s0670, SapurV1A.0087s0020, SapurV1A.0087s0260, SapurV1A.0089s0300, SapurV1A.0089s0580, SapurV1A.0089s0720, SapurV1A.0090s0190, SapurV1A.0090s0280, SapurV1A.0090s0360,
SapurV1A.0090s0530, SapurV1A.0090s0560, SapurV1A.0091s0320, SapurV1A.0092s0100, SapurV1A.0092s0140, SapurV1A.0092s0240, SapurV1A.0092s0480, SapurV1A.0092s0670, SapurV1A.0092s0680, SapurV1A.0093s0040, SapurV1A.0093s0260, SapurV1A.0093s0570, SapurV1A.0094s0210, SapurV1A.0094s0330, SapurV1A.0094s0410, SapurV1A.0095s0300, SapurV1A.0095s0630, SapurV1A.0095s0640, SapurV1A.0096s0150, SapurV1A.0096s0460, SapurV1A.0098s0010, SapurV1A.0098s0190, SapurV1A.0098s0430, SapurV1A.0099s0050, SapurV1A.0099s0140,
SapurV1A.0099s0360, SapurV1A.0100s0110, SapurV1A.0101s0040, SapurV1A.0102s0210, SapurV1A.0102s0270, SapurV1A.0102s0370, SapurV1A.0102s0460, SapurV1A.0103s0240, SapurV1A.0103s0290, SapurV1A.0104s0150, SapurV1A.0105s0410, SapurV1A.0106s0090, SapurV1A.0110s0460, SapurV1A.0113s0180, SapurV1A.0114s0050, SapurV1A.0114s0270, SapurV1A.0114s0430, SapurV1A.0114s0580, SapurV1A.0116s0040, SapurV1A.0116s0100, SapurV1A.0116s0150, SapurV1A.0116s0220, SapurV1A.0117s0320, SapurV1A.0117s0390, SapurV1A.0119s0310,
SapurV1A.0122s0040, SapurV1A.0123s0090, SapurV1A.0123s0180, SapurV1A.0124s0060, SapurV1A.0124s0120, SapurV1A.0125s0120, SapurV1A.0125s0520, SapurV1A.0126s0190, SapurV1A.0126s0280, SapurV1A.0127s0160, SapurV1A.0127s0170, SapurV1A.0127s0190, SapurV1A.0128s0230, SapurV1A.0128s0240, SapurV1A.0129s0500, SapurV1A.0130s0040, SapurV1A.0130s0050, SapurV1A.0130s0270, SapurV1A.0131s0110, SapurV1A.0132s0190, SapurV1A.0132s0300, SapurV1A.0133s0040, SapurV1A.0133s0110, SapurV1A.0133s0210, SapurV1A.0134s0060,
SapurV1A.0136s0080, SapurV1A.0140s0350, SapurV1A.0141s0300, SapurV1A.0145s0080, SapurV1A.0145s0250, SapurV1A.0145s0390, SapurV1A.0147s0010, SapurV1A.0149s0020, SapurV1A.0150s0120, SapurV1A.0150s0130, SapurV1A.0150s0170, SapurV1A.0152s0310, SapurV1A.0154s0110, SapurV1A.0156s0020, SapurV1A.0157s0110, SapurV1A.0158s0020, SapurV1A.0158s0040, SapurV1A.0158s0520, SapurV1A.0159s0170, SapurV1A.0159s0250, SapurV1A.0159s0260, SapurV1A.0159s0340, SapurV1A.0162s0310, SapurV1A.0163s0120, SapurV1A.0164s0350,
SapurV1A.0166s0390, SapurV1A.0166s0470, SapurV1A.0167s0300, SapurV1A.0168s0270, SapurV1A.0169s0030, SapurV1A.0169s0050, SapurV1A.0171s0360, SapurV1A.0172s0340, SapurV1A.0174s0270, SapurV1A.0175s0280, SapurV1A.0176s0540, SapurV1A.0183s0010, SapurV1A.0183s0320, SapurV1A.0184s0010, SapurV1A.0184s0330, SapurV1A.0185s0110, SapurV1A.0186s0200, SapurV1A.0186s0530, SapurV1A.0188s0390, SapurV1A.0189s0070, SapurV1A.0190s0140, SapurV1A.0190s0220, SapurV1A.0191s0100, SapurV1A.0191s0400, SapurV1A.0192s0070,
SapurV1A.0194s0180, SapurV1A.0195s0210, SapurV1A.0195s0320, SapurV1A.0197s0110, SapurV1A.0199s0290, SapurV1A.0199s0300, SapurV1A.0202s0280, SapurV1A.0204s0170, SapurV1A.0205s0250, SapurV1A.0206s0270, SapurV1A.0210s0080, SapurV1A.0211s0090, SapurV1A.0212s0040, SapurV1A.0213s0440, SapurV1A.0214s0070, SapurV1A.0215s0160, SapurV1A.0218s0070, SapurV1A.0218s0120, SapurV1A.0218s0150, SapurV1A.0218s0410, SapurV1A.0219s0030, SapurV1A.0220s0040, SapurV1A.0221s0050, SapurV1A.0222s0170, SapurV1A.0223s0230,
SapurV1A.0225s0080, SapurV1A.0225s0290, SapurV1A.0226s0160, SapurV1A.0228s0150, SapurV1A.0230s0330, SapurV1A.0231s0270, SapurV1A.0232s0110, SapurV1A.0233s0230, SapurV1A.0235s0110, SapurV1A.0236s0040, SapurV1A.0236s0360, SapurV1A.0237s0060, SapurV1A.0239s0160, SapurV1A.0239s0250, SapurV1A.0239s0370, SapurV1A.0239s0400, SapurV1A.0241s0040, SapurV1A.0242s0280, SapurV1A.0242s0290, SapurV1A.0243s0240, SapurV1A.0243s0330, SapurV1A.0243s0340, SapurV1A.0243s0490, SapurV1A.0244s0110, SapurV1A.0245s0060,
SapurV1A.0245s0070, SapurV1A.0247s0050, SapurV1A.0248s0310, SapurV1A.0249s0300, SapurV1A.0250s0020, SapurV1A.0251s0110, SapurV1A.0251s0260, SapurV1A.0253s0110, SapurV1A.0253s0170, SapurV1A.0253s0180, SapurV1A.0254s0030, SapurV1A.0254s0240, SapurV1A.0256s0060, SapurV1A.0256s0120, SapurV1A.0258s0010, SapurV1A.0258s0140, SapurV1A.0258s0300, SapurV1A.0262s0270, SapurV1A.0263s0010, SapurV1A.0264s0330, SapurV1A.0266s0380, SapurV1A.0266s0480, SapurV1A.0266s0520, SapurV1A.0267s0230, SapurV1A.0267s0300,
SapurV1A.0271s0300, SapurV1A.0272s0090, SapurV1A.0272s0150, SapurV1A.0275s0090, SapurV1A.0276s0150, SapurV1A.0276s0160, SapurV1A.0277s0070, SapurV1A.0277s0180, SapurV1A.0278s0280, SapurV1A.0279s0010, SapurV1A.0279s0050, SapurV1A.0279s0350, SapurV1A.0281s0040, SapurV1A.0281s0200, SapurV1A.0282s0190, SapurV1A.0283s0100, SapurV1A.0285s0010, SapurV1A.0286s0150, SapurV1A.0287s0060, SapurV1A.0288s0250, SapurV1A.0289s0080, SapurV1A.0291s0030, SapurV1A.0291s0200, SapurV1A.0293s0030, SapurV1A.0293s0050,
SapurV1A.0294s0360, SapurV1A.0295s0210, SapurV1A.0296s0100, SapurV1A.0296s0130, SapurV1A.0297s0180, SapurV1A.0303s0130, SapurV1A.0306s0250, SapurV1A.0309s0120, SapurV1A.0311s0200, SapurV1A.0311s0290, SapurV1A.0313s0100, SapurV1A.0314s0320, SapurV1A.0314s0350, SapurV1A.0316s0160, SapurV1A.0316s0240, SapurV1A.0316s0260, SapurV1A.0317s0100, SapurV1A.0317s0140, SapurV1A.0317s0240, SapurV1A.0318s0110, SapurV1A.0319s0080, SapurV1A.0320s0040, SapurV1A.0321s0310, SapurV1A.0321s0330, SapurV1A.0321s0370,
SapurV1A.0324s0210, SapurV1A.0332s0130, SapurV1A.0333s0070, SapurV1A.0333s0130, SapurV1A.0333s0160, SapurV1A.0333s0210, SapurV1A.0333s0330, SapurV1A.0335s0080, SapurV1A.0340s0160, SapurV1A.0340s0200, SapurV1A.0340s0230, SapurV1A.0343s0100, SapurV1A.0344s0090, SapurV1A.0345s0110, SapurV1A.0345s0200, SapurV1A.0348s0080, SapurV1A.0352s0060, SapurV1A.0352s0110, SapurV1A.0359s0230, SapurV1A.0364s0240, SapurV1A.0365s0100, SapurV1A.0365s0250, SapurV1A.0367s0220, SapurV1A.0367s0310, SapurV1A.0369s0440,
SapurV1A.0370s0130, SapurV1A.0371s0170, SapurV1A.0371s0440, SapurV1A.0373s0040, SapurV1A.0374s0260, SapurV1A.0374s0320, SapurV1A.0375s0160, SapurV1A.0379s0370, SapurV1A.0382s0090, SapurV1A.0382s0230, SapurV1A.0384s0080, SapurV1A.0385s0120, SapurV1A.0386s0200, SapurV1A.0386s0240, SapurV1A.0387s0100, SapurV1A.0389s0020, SapurV1A.0389s0030, SapurV1A.0390s0180, SapurV1A.0395s0020, SapurV1A.0397s0010, SapurV1A.0397s0100, SapurV1A.0404s0250, SapurV1A.0407s0240, SapurV1A.0408s0040, SapurV1A.0408s0130,
SapurV1A.0410s0160, SapurV1A.0415s0190, SapurV1A.0416s0100, SapurV1A.0420s0110, SapurV1A.0420s0120, SapurV1A.0436s0160, SapurV1A.0440s0020, SapurV1A.0449s0180, SapurV1A.0450s0060, SapurV1A.0450s0080, SapurV1A.0451s0170, SapurV1A.0452s0080, SapurV1A.0452s0160, SapurV1A.0454s0040, SapurV1A.0456s0110, SapurV1A.0456s0160, SapurV1A.0456s0270, SapurV1A.0456s0280, SapurV1A.0460s0150, SapurV1A.0463s0040, SapurV1A.0464s0090, SapurV1A.0465s0090, SapurV1A.0465s0190, SapurV1A.0465s0220, SapurV1A.0468s0080,
SapurV1A.0468s0300, SapurV1A.0469s0040, SapurV1A.0469s0060, SapurV1A.0473s0090, SapurV1A.0473s0160, SapurV1A.0480s0210, SapurV1A.0480s0250, SapurV1A.0481s0120, SapurV1A.0483s0050, SapurV1A.0484s0240, SapurV1A.0486s0040, SapurV1A.0487s0020, SapurV1A.0488s0120, SapurV1A.0493s0140, SapurV1A.0494s0200, SapurV1A.0495s0060, SapurV1A.0499s0160, SapurV1A.0504s0250, SapurV1A.0505s0080, SapurV1A.0505s0160, SapurV1A.0507s0130, SapurV1A.0508s0150, SapurV1A.0510s0030, SapurV1A.0511s0230, SapurV1A.0512s0020,
SapurV1A.0512s0040, SapurV1A.0512s0080, SapurV1A.0512s0090, SapurV1A.0514s0240, SapurV1A.0521s0080, SapurV1A.0524s0010, SapurV1A.0524s0030, SapurV1A.0525s0150, SapurV1A.0534s0200, SapurV1A.0538s0110, SapurV1A.0540s0050, SapurV1A.0541s0070, SapurV1A.0541s0080, SapurV1A.0542s0100, SapurV1A.0544s0020, SapurV1A.0548s0130, SapurV1A.0548s0150, SapurV1A.0554s0160, SapurV1A.0555s0120, SapurV1A.0558s0100, SapurV1A.0559s0030, SapurV1A.0568s0010, SapurV1A.0573s0050, SapurV1A.0573s0190, SapurV1A.0579s0170,
SapurV1A.0580s0080, SapurV1A.0580s0130, SapurV1A.0581s0140, SapurV1A.0586s0050, SapurV1A.0589s0070, SapurV1A.0596s0140, SapurV1A.0601s0120, SapurV1A.0603s0110, SapurV1A.0606s0100, SapurV1A.0610s0090, SapurV1A.0611s0150, SapurV1A.0616s0030, SapurV1A.0617s0010, SapurV1A.0624s0100, SapurV1A.0629s0040, SapurV1A.0632s0010, SapurV1A.0634s0160, SapurV1A.0635s0150, SapurV1A.0636s0110, SapurV1A.0637s0030, SapurV1A.0642s0050, SapurV1A.0642s0070, SapurV1A.0643s0040, SapurV1A.0643s0110, SapurV1A.0643s0200,
SapurV1A.0644s0110, SapurV1A.0645s0150, SapurV1A.0646s0150, SapurV1A.0649s0110, SapurV1A.0653s0020, SapurV1A.0655s0120, SapurV1A.0655s0160, SapurV1A.0661s0050, SapurV1A.0662s0090, SapurV1A.0669s0020, SapurV1A.0677s0060, SapurV1A.0682s0090, SapurV1A.0684s0130, SapurV1A.0685s0040, SapurV1A.0690s0040, SapurV1A.0701s0040, SapurV1A.0703s0050, SapurV1A.0703s0090, SapurV1A.0707s0050, SapurV1A.0708s0090, SapurV1A.0709s0040, SapurV1A.0710s0060, SapurV1A.0716s0040, SapurV1A.0716s0090, SapurV1A.0717s0140,
SapurV1A.0723s0090, SapurV1A.0725s0020, SapurV1A.0727s0160, SapurV1A.0728s0060, SapurV1A.0729s0090, SapurV1A.0729s0240, SapurV1A.0733s0090, SapurV1A.0733s0100, SapurV1A.0736s0070, SapurV1A.0736s0090, SapurV1A.0746s0010, SapurV1A.0749s0010, SapurV1A.0752s0110, SapurV1A.0754s0030, SapurV1A.0754s0090, SapurV1A.0754s0170, SapurV1A.0755s0200, SapurV1A.0757s0060, SapurV1A.0772s0040, SapurV1A.0773s0040, SapurV1A.0776s0110, SapurV1A.0782s0010, SapurV1A.0788s0190, SapurV1A.0790s0170, SapurV1A.0796s0030,
SapurV1A.0800s0050, SapurV1A.0803s0010, SapurV1A.0805s0100, SapurV1A.0806s0170, SapurV1A.0811s0030, SapurV1A.0811s0040, SapurV1A.0811s0120, SapurV1A.0816s0010, SapurV1A.0817s0060, SapurV1A.0821s0130, SapurV1A.0825s0130, SapurV1A.0828s0010, SapurV1A.0829s0160, SapurV1A.0829s0170, SapurV1A.0834s0040, SapurV1A.0835s0060, SapurV1A.0848s0060, SapurV1A.0860s0120, SapurV1A.0867s0160, SapurV1A.0872s0030, SapurV1A.0886s0090, SapurV1A.0888s0100, SapurV1A.0888s0150, SapurV1A.0890s0010, SapurV1A.0894s0180,
SapurV1A.0899s0120, SapurV1A.0900s0040, SapurV1A.0900s0060, SapurV1A.0901s0050, SapurV1A.0901s0080, SapurV1A.0902s0070, SapurV1A.0907s0040, SapurV1A.0913s0080, SapurV1A.0913s0100, SapurV1A.0914s0070, SapurV1A.0915s0020, SapurV1A.0918s0010, SapurV1A.0929s0030, SapurV1A.0930s0050, SapurV1A.0930s0110, SapurV1A.0936s0030, SapurV1A.0948s0070, SapurV1A.0953s0060, SapurV1A.0959s0050, SapurV1A.0962s0140, SapurV1A.0974s0030, SapurV1A.0976s0050, SapurV1A.0989s0040, SapurV1A.0994s0090, SapurV1A.1018s0140,
SapurV1A.1028s0010, SapurV1A.1030s0010, SapurV1A.1035s0020, SapurV1A.1036s0020, SapurV1A.1041s0050, SapurV1A.1043s0100, SapurV1A.1055s0150, SapurV1A.1058s0050, SapurV1A.1065s0110, SapurV1A.1090s0080, SapurV1A.1092s0060, SapurV1A.1098s0040, SapurV1A.1102s0050, SapurV1A.1104s0030, SapurV1A.1104s0060, SapurV1A.1105s0030, SapurV1A.1107s0030, SapurV1A.1112s0010, SapurV1A.1128s0050, SapurV1A.1129s0030, SapurV1A.1131s0040, SapurV1A.1142s0050, SapurV1A.1144s0090, SapurV1A.1150s0090, SapurV1A.1156s0030,
SapurV1A.1156s0150, SapurV1A.1159s0070, SapurV1A.1164s0050, SapurV1A.1164s0090, SapurV1A.1172s0020, SapurV1A.1182s0060, SapurV1A.1192s0010, SapurV1A.1194s0010, SapurV1A.1204s0050, SapurV1A.1211s0020, SapurV1A.1212s0170, SapurV1A.1220s0060, SapurV1A.1230s0010, SapurV1A.1240s0090, SapurV1A.1240s0100, SapurV1A.1242s0030, SapurV1A.1245s0010, SapurV1A.1249s0060, SapurV1A.1258s0020, SapurV1A.1265s0010, SapurV1A.1271s0020, SapurV1A.1276s0060, SapurV1A.1283s0020, SapurV1A.1290s0030, SapurV1A.1297s0010,
SapurV1A.1303s0030, SapurV1A.1303s0060, SapurV1A.1304s0070, SapurV1A.1318s0010, SapurV1A.1318s0070, SapurV1A.1334s0080, SapurV1A.1339s0070, SapurV1A.1349s0010, SapurV1A.1349s0090, SapurV1A.1365s0120, SapurV1A.1378s0020, SapurV1A.1387s0090, SapurV1A.1403s0060, SapurV1A.1406s0030, SapurV1A.1407s0040, SapurV1A.1409s0090, SapurV1A.1412s0100, SapurV1A.1412s0110, SapurV1A.1413s0040, SapurV1A.1415s0040, SapurV1A.1420s0020, SapurV1A.1422s0010, SapurV1A.1422s0050, SapurV1A.1428s0020, SapurV1A.1433s0030,
SapurV1A.1444s0010, SapurV1A.1446s0030, SapurV1A.1446s0060, SapurV1A.1446s0080, SapurV1A.1461s0020, SapurV1A.1461s0050, SapurV1A.1492s0010, SapurV1A.1496s0060, SapurV1A.1499s0070, SapurV1A.1501s0050, SapurV1A.1506s0040, SapurV1A.1533s0110, SapurV1A.1535s0030, SapurV1A.1545s0020, SapurV1A.1550s0030, SapurV1A.1584s0060, SapurV1A.1585s0040, SapurV1A.1587s0020, SapurV1A.1588s0020, SapurV1A.1588s0030, SapurV1A.1588s0070, SapurV1A.1596s0050, SapurV1A.1603s0080, SapurV1A.1617s0030, SapurV1A.1618s0010,
SapurV1A.1618s0050, SapurV1A.1631s0040, SapurV1A.1638s0050, SapurV1A.1640s0030, SapurV1A.1670s0040, SapurV1A.1692s0020, SapurV1A.1694s0040, SapurV1A.1701s0030, SapurV1A.1719s0050, SapurV1A.1723s0110, SapurV1A.1732s0040, SapurV1A.1738s0020, SapurV1A.1739s0030, SapurV1A.1745s0030, SapurV1A.1754s0010, SapurV1A.1769s0030, SapurV1A.1770s0020, SapurV1A.1786s0040, SapurV1A.1789s0010, SapurV1A.1790s0050, SapurV1A.1819s0050, SapurV1A.1830s0010, SapurV1A.1830s0020, SapurV1A.1830s0030, SapurV1A.1846s0060,
SapurV1A.1849s0020, SapurV1A.1851s0040, SapurV1A.1899s0010, SapurV1A.1915s0040, SapurV1A.1943s0010, SapurV1A.2003s0070, SapurV1A.2004s0010, SapurV1A.2008s0030, SapurV1A.2009s0030, SapurV1A.2062s0030, SapurV1A.2081s0020, SapurV1A.2120s0020, SapurV1A.2128s0010, SapurV1A.2134s0010, SapurV1A.2150s0010, SapurV1A.2180s0020, SapurV1A.2197s0020, SapurV1A.2199s0020, SapurV1A.2229s0010, SapurV1A.2247s0010, SapurV1A.2249s0020, SapurV1A.2250s0030, SapurV1A.2309s0010, SapurV1A.2349s0080, SapurV1A.2385s0030,
SapurV1A.2388s0030, SapurV1A.2393s0010, SapurV1A.2416s0030, SapurV1A.2443s0030, SapurV1A.2443s0040, SapurV1A.2453s0010, SapurV1A.2466s0010, SapurV1A.2501s0010, SapurV1A.2520s0010, SapurV1A.2526s0010, SapurV1A.2535s0020, SapurV1A.2539s0020, SapurV1A.2548s0010, SapurV1A.2595s0010, SapurV1A.2631s0020, SapurV1A.2648s0030, SapurV1A.2740s0010, SapurV1A.2749s0010, SapurV1A.2758s0010, SapurV1A.2775s0010, SapurV1A.2846s0010, SapurV1A.2848s0020, SapurV1A.2866s0010, SapurV1A.2868s0010, SapurV1A.2902s0010,
SapurV1A.2906s0010, SapurV1A.2944s0020, SapurV1A.2953s0020, SapurV1A.2986s0010, SapurV1A.3015s0030, SapurV1A.3017s0030, SapurV1A.3070s0010, SapurV1A.3077s0010, SapurV1A.3088s0020, SapurV1A.3094s0030, SapurV1A.3109s0010, SapurV1A.3111s0010, SapurV1A.3190s0020, SapurV1A.3197s0020, SapurV1A.3213s0010, SapurV1A.3295s0030, SapurV1A.3326s0010, SapurV1A.3369s0020, SapurV1A.3425s0010, SapurV1A.3640s0010, SapurV1A.3778s0010, SapurV1A.3790s0010, SapurV1A.3824s0020, SapurV1A.3828s0010, SapurV1A.3851s0010,
SapurV1A.3952s0010, SapurV1A.3958s0010, SapurV1A.4115s0020, SapurV1A.4169s0010, SapurV1A.4224s0020, SapurV1A.4265s0010, SapurV1A.4266s0020, SapurV1A.4291s0010, SapurV1A.4442s0010, SapurV1A.4443s0010, SapurV1A.4488s0010, SapurV1A.4544s0010, SapurV1A.4690s0010, SapurV1A.4843s0010, SapurV1A.4889s0010, SapurV1A.5141s0010, SapurV1A.5165s0010, SapurV1A.5233s0010, SapurV1A.5236s0020, SapurV1A.5364s0010, SapurV1A.5414s0010, SapurV1A.5725s0010, SapurV1A.5905s0010, SapurV1A.6233s0010, SapurV1A.6289s0010,
SapurV1A.7167s0010

Regulon: SapurV1A.4442s0010 targets
